Organism: Solanum lycopersicum
Source: MapMan bin assignment (PLAZA 5.0)

Component APC1 (1):
Solyc06g048460.2

Component APC4 (1):
- LOC101255653 (anaphase-promoting complex subunit 4)

Component APC5 (1):
- Solyc08g067190.4

MapMan bin: Cell cycle organisation > mitosis and meiosis > metaphase to anaphase transition > Anaphase-Promoting Complex/Cyclosome (APC/C)-dependent ubiquitination > APC/C E3 ubiquitin protein ligase complex > platform subcomplex
Identifier: 13.3.3.1.1.1
Parent bin: Cell cycle organisation > mitosis and meiosis > metaphase to anaphase transition > Anaphase-Promoting Complex/Cyclosome (APC/C)-dependent ubiquitination > APC/C E3 ubiquitin protein ligase complex
Child terms with annotated genes: Cell cycle organisation > mitosis and meiosis > metaphase to anaphase transition > Anaphase-Promoting Complex/Cyclosome (APC/C)-dependent ubiquitination > APC/C E3 ubiquitin protein ligase complex > platform subcomplex > component APC1 (1); Cell cycle organisation > mitosis and meiosis > metaphase to anaphase transition > Anaphase-Promoting Complex/Cyclosome (APC/C)-dependent ubiquitination > APC/C E3 ubiquitin protein ligase complex > platform subcomplex > component APC4 (1); Cell cycle organisation > mitosis and meiosis > metaphase to anaphase transition > Anaphase-Promoting Complex/Cyclosome (APC/C)-dependent ubiquitination > APC/C E3 ubiquitin protein ligase complex > platform subcomplex > component APC5 (1)
